# Solyc01g090840.2 targets

Organism: Solanum lycopersicum
Source: PlantRegMap
Method: promoter motif matches that lie in conserved elements or pass the FunTFBS conservation filter

Targets with a functional binding site (FunTFBS) (4):
Solyc08g080440.1, Solyc08g077040.2, Solyc06g072000.1, Solyc00g021660.1

Targets with a motif in a conserved element (74):
ABCG52, GA2ox3, GRAS2, MAPK16, SERK3B, Solyc00g265110.2, Solyc01g049910.2, Solyc01g091200.2, Solyc01g091390.2, Solyc01g094300.1, Solyc01g096670.2, Solyc01g099070.1, Solyc01g112200.2, Solyc02g011860.1, Solyc02g032990.1, Solyc02g069770.2, Solyc03g007400.1, Solyc03g007440.2, Solyc03g019910.2, Solyc03g051690.1, Solyc03g083600.1, Solyc03g095620.2, Solyc03g115550.2, Solyc03g117360.2, Solyc04g025580.1,
Solyc04g051320.1, Solyc04g072450.2, Solyc05g005260.1, Solyc05g013580.2, Solyc05g018620.2, Solyc05g018880.1, Solyc05g050510.2, Solyc06g069270.1, Solyc06g071520.1, Solyc06g082260.2, Solyc07g005750.2, Solyc07g017510.2, Solyc07g042560.2, Solyc07g043000.2, Solyc07g049440.2, Solyc07g062140.2, Solyc07g063180.2, Solyc07g064650.1, Solyc07g066300.2, Solyc08g007430.1, Solyc08g008510.2, Solyc08g068830.2, Solyc08g077810.1, Solyc08g080160.2, Solyc08g080190.2,
Solyc09g009540.2, Solyc09g010680.2, Solyc09g010770.2, Solyc09g062970.1, Solyc09g090390.1, Solyc10g008010.2, Solyc10g011760.2, Solyc10g055720.1, Solyc10g062000.1, Solyc11g008080.1, Solyc11g010120.1, Solyc11g010360.1, Solyc11g044680.1, Solyc11g056410.1, Solyc11g067070.1, Solyc11g067080.1, Solyc11g068880.1, Solyc11g072030.1, Solyc12g009380.1, Solyc12g010870.1, Solyc12g036540.1, Solyc12g097040.1, Solyc12g098770.1, Solyc12g098820.1
